Organism: Cupriavidus lacunae. Proteins placed by automatic annotation (unreviewed entries).

Member: ribonucleoside-diphosphate reductase (EC 1.17.4.1). Genes: DN412_40330 (A0A370NAH1), DN412_40325 (A0A370NAJ7)
  a 2'-deoxyribonucleoside 5'-diphosphate + [thioredoxin]-disulfide + H2O = a ribonucleoside 5'-diphosphate + [thioredoxin]-dithiol [RHEA:23252]

Pathway: DNA replication (genetic information processing) in Cupriavidus lacunae.
